A KEGG organism pathway
Organism: Corynebacterium kutscheri (Prokaryotes > Bacteria > Actinomycetota > Corynebacterium)
Genes are placed on KEGG's reference pathway by orthology. The organism may not use every step.

## Reactions
  L-Glutamate => L-Glutamyl 5-phosphate. ATP + L-Glutamate <=> ADP + L-Glutamyl 5-phosphate (R00239, EC 2.7.2.11). Catalysed by glutamate 5-kinase: proB (UL82_03480).
  L-Glutamyl 5-phosphate => L-Glutamate 5-semialdehyde. L-Glutamate 5-semialdehyde + Orthophosphate + NADP+ <=> L-Glutamyl 5-phosphate + NADPH + H+ (R03313, EC 1.2.1.41). Catalysed by glutamate-5-semialdehyde dehydrogenase: proA (UL82_03485).

The pathway described above: Carbapenem biosynthesis - Corynebacterium kutscheri
KEGG pathway cku00332
Class: Metabolism > Biosynthesis of other secondary metabolites

Carbapenems are broad-spectrum beta-lactam antibiotics, which are often considered as the antibiotics of last resort. A naturally occurring carbapenem, thienamycin, was first discovered in Streptomyces cattleya. This diagram shows how a simple carbapenem, carbapenem-3-carboxylate, is synthesized from malonyl-CoA and pyrroline-5-carboxylate. For structurally complex carbapenems, such as thienamycin, olivanic acid, epi-thienamycin and carbapenems of the OA-6129 group, uncertainty remains about the mechanism and timing for the inversion of the C-5 carbapenam bridgehead, the desaturation of the C-2/C-3 bond and the attachment of the C-2 and C-6 side chains.
